Protein glycosylation in Roseateles puraquae

Class: Protein modification. Proteins placed by automatic annotation (unreviewed entries).

Other members. Genes: CDO81_05185 (A0A254ND05)
